L-methionine biosynthesis via de novo pathway in Mariprofundus ferrooxydans PV-1

Class: Amino-acid biosynthesis. Proteins placed by automatic annotation (unreviewed entries).

Sub-pathway: L-homoserine from L-aspartate
Step 1 of 3: aspartate kinase (EC 2.7.2.4). Genes: SPV1_00145 (Q0EYM5), SPV1_06574 (Q0F0P2)
  L-aspartate + ATP = 4-phospho-L-aspartate + ADP [RHEA:23776]
Step 2 of 3: aspartate-semialdehyde dehydrogenase (EC 1.2.1.11). Genes: asd (SPV1_05108, Q0F2W9)
  L-aspartate 4-semialdehyde + phosphate + NADP(+) = 4-phospho-L-aspartate + NADPH + H(+) [RHEA:24284]

Sub-pathway: L-methionine from L-homocysteine (MetH route)
Step 1 of 1: methionine synthase (EC 2.1.1.13). Genes: SPV1_04898 (Q0F311)
  (6S)-5-methyl-5,6,7,8-tetrahydrofolate + L-homocysteine = (6S)-5,6,7,8-tetrahydrofolate + L-methionine [RHEA:11172]

Sub-pathway: O-succinyl-L-homoserine from L-homoserine
Step 1 of 1: homoserine O-succinyltransferase (EC 2.3.1.46). Genes: metAS (SPV1_05864, Q0EYC9)
  L-homoserine + succinyl-CoA = O-succinyl-L-homoserine + CoA [RHEA:22008]

Not placed at a step:
Other members. Genes: SPV1_03828 (Q0F3M5)
